Non-phosphorylated Entner-Doudoroff pathway in Microbacteriaceae bacterium SG E 30 P1

Genome GCA_020535405.1 (Actinomycetota); 10 of 11 orthologous groups present.

- Gdh, Glucose 1-dehydrogenase (COG1063; EC 1.1.1.47): LH407_03660 (UDF13963.1, 345 aa), LH407_04225 (UDF14070.1, 340 aa), LH407_06695 (UDF14545.1, 349 aa), LH407_08510 (UDF12207.1, 391 aa), LH407_08715 (UDF12245.1, 345 aa)
  (1) D-glucose + NADP(+) = D-glucono-1,5-lactone + NADPH + H(+). (2) D-glucose + NAD(+) = D-glucono-1,5-lactone + NADH + H(+)
- Gld, Glucose 1-dehydrogenase (COG2303; EC 1.1.5.9): LH407_10870 (UDF12652.1, 511 aa)
  a quinone + D-glucose = D-glucono-1,5-lactone + a quinol
- Gnl, Gluconolactonase (COG3386; EC 3.1.1.17): LH407_13900 (UDF13232.1, 287 aa)
  D-glucono-1,5-lactone + H2O = D-gluconate + H(+)
- GntK, Gluconate kinase (COG3265; EC 2.7.1.12): LH407_03675 (UDF13966.1, 175 aa)
  D-gluconate + ATP = 6-phospho-D-gluconate + ADP + H(+)
- GntF, Gluconate kinase (COG1070; EC 2.7.1.12): LH407_09585 (UDF12410.1, 529 aa), LH407_09625 (UDF12418.1, 458 aa)
  D-gluconate + ATP = 6-phospho-D-gluconate + ADP + H(+)
- Gad, Gluconate dehydratase (COG4948; EC 4.2.1.39): LH407_04245 (UDF14074.1, 388 aa), LH407_07420 (UDF12001.1, 427 aa), LH407_09045 (UDF12309.1, 326 aa), LH407_11280 (UDF12732.1, 388 aa)
  D-gluconate = 2-dehydro-3-deoxy-D-gluconate + H2O
- CutA, Glyceraldehyde dehydrogenase large chain (COG1529; EC 1.2.99.8): LH407_11460 (UDF12765.1, 869 aa)
  D-glyceraldehyde + A + H2O = (R)-glycerate + AH2 + H(+)
- CutB, Glyceraldehyde dehydrogenase medium chain (COG1319; EC 1.2.99.8): LH407_11465 (UDF12766.1, 248 aa)
  D-glyceraldehyde + A + H2O = (R)-glycerate + AH2 + H(+)
- CutC, Glyceraldehyde dehydrogenase small chain (COG2080; EC 1.2.99.8): LH407_11460 (UDF12765.1, 869 aa)
  D-glyceraldehyde + A + H2O = (R)-glycerate + AH2 + H(+)
- GarK, Glycerate 2-kinase (COG1929; EC 2.7.1.165): LH407_08460 (UDF12197.1, 367 aa)
  (R)-glycerate + ATP = (2R)-2-phosphoglycerate + ADP + H(+)
Not found in this genome: GckA (COG2379)
